Pyrimidine catabolism in Paenibacillus massiliensis 2301065 DSM 16942
Subsystem of EMBL GEMs Paenibacillus massiliensis 2301065 DSM 16942, a genome-scale metabolic model of Paenibacillus massiliensis 2301065 DSM 16942. It holds 3 reactions and 2 genes.
The model file names no subsystems; reactions are grouped by the subsystem or pathway that their identifiers have in BiGG, VMH, KEGG or MetaCyc, so a group may be only a fragment of its pathway.

- 5,6-dihydrouracil + H2O -> H+ + N-Carbamoyl-beta-alanine in the cytosol. Dihydropyrimidinase (5,6-dihydrouracil) (EC 3.5.2.2), no gene assigned.
- 2 H+ + H2O + N-Carbamoyl-beta-alanine -> Beta-Alanine + CO2 + Ammonium in the cytosol. B-ureidopropionase (EC 3.5.1.6), encoded by WP_018886939.1.
- 5,6-dihydrouracil + Nicotinamide adenine dinucleotide phosphate <-> H+ + Nicotinamide adenine dinucleotide phosphate - reduced + Uracil in the cytosol. Dihydrouracil dehydrogenase (NADP) (EC 1.3.1.2), encoded by WP_018886937.1.

Genes: WP_018886937.1, WP_018886939.1